MapMan bin: Solute transport > carrier-mediated transport > CPA superfamily
Species: Miscanthus sinensis
Database: MapMan bin assignment (PLAZA 5.0)
Identifier: 24.2.8
Parent bin: Solute transport > carrier-mediated transport
Child terms with annotated genes: Solute transport > carrier-mediated transport > CPA superfamily > CPA-1 family (14); Solute transport > carrier-mediated transport > CPA superfamily > CPA-2 family (33)

Solute transport > carrier-mediated transport > CPA superfamily > CPA-1 family (14):
Misin06G181400, Misin19G135100, Misin04G145100, Misin03G355200, MisinT260200, Misin15G198900, Misin04G386900, Misin09G202500, Misin03G131200, MisinT075400, MisinT248500, Misin04G225200, Misin18G127900, Misin17G049800

Solute transport > carrier-mediated transport > CPA superfamily > CPA-2 family (33):
- Misin15G187000
- Misin15G068600
- Misin16G116300
- Misin16G101100
- Misin16G171600
- Misin14G166000
- Misin05G310900
- Misin18G165400
- Misin17G022600
- Misin06G302600
- Misin01G500700
- Misin08G258400
- Misin10G011400
- Misin11G266900
- MisinT136600
- Misin19G160700
- Misin17G114800
- MisinT040000
- Misin14G016600
- MisinT245100
- Misin16G004700
- Misin07G463700
- Misin01G020400
- Misin07G266700
- Misin09G001200
- Misin13G154300
- Misin10G069700
- Misin04G267100
- MisinT332900
- Misin16G177700
- Misin15G186900
- Misin17G169100
- MisinT353800
